Upstream protein: Nox4
Organism: Rattus norvegicus (translated from human by orthology)
Modification: phosphorylation
Evidence: text mining, prediction, high-throughput screens or automatic expansion of pathway diagrams; not curated as such by hand; the effect may be indirect
Protein name: NADPH oxidase 4

Proteins and sites reported downstream:
- Elavl1: Ser221 [REACH; PMID 34863979]
- Hdac4: Ser630 [REACH; PMID 32818796]; Ser634 [REACH; PMID 32818796]
- Kdr: Tyr1171 [REACH; PMID 25866826]